MapMan bin: Coenzyme metabolism > iron-sulfur cluster assembly machinery > cytosolic CIA system > transfer phase > assembly factor (MMS19)
Species: Actinidia chinensis
Database: MapMan bin assignment (PLAZA 5.0)
Identifier: 7.11.3.2.3
Parent bin: Coenzyme metabolism > iron-sulfur cluster assembly machinery > cytosolic CIA system > transfer phase

Genes assigned to this bin (1):
- Actinidia32098
